Glyoxylate and dicarboxylate metabolism in Microbispora rosea ATCC 12950
Subsystem of EMBL GEMs Microbispora rosea ATCC 12950, a genome-scale metabolic model of Microbispora rosea ATCC 12950. It holds 3 reactions and 7 genes.
The model file names no subsystems; reactions are grouped by the subsystem or pathway that their identifiers have in BiGG, VMH, KEGG or MetaCyc, so a group may be only a fragment of its pathway.

- Glycolate + O2 => Glyoxylate + Hydrogen peroxide in the cytosol. Glycolate oxidase (EC 1.1.3.15), encoded by WP_076433825.1 or (WP_076437772.1 and WP_076437775.1 and WP_076437778.1).
- Glyoxylate + H2O + NAD+ => 2 H+ + NADH + Oxalate in the cytosol. Glyoxylate oxidase, encoded by WP_076438147.1 or adh [WP_076438820_1].
- Glycine + H2O + O2 => Glyoxylate + Hydrogen peroxide + Ammonium in the cytosol. Glycine oxidase (EC 1.4.3.19, 1.4.3.3), encoded by WP_083744174.1.

Genes: WP_076438147.1, adh, WP_076433825.1, WP_076437772.1, WP_076437775.1, WP_076437778.1, WP_083744174.1